EMBL GEMs Methyloceanibacter stevinii R 67176: Transport, Outer Membrane Porin
Organism: Methyloceanibacter stevinii R 67176
57 reactions and 4 genes.
The model file names no subsystems; reactions are grouped by the subsystem or pathway that their identifiers have in BiGG, VMH, KEGG or MetaCyc, so a group may be only a fragment of its pathway.

reaction | equation | compartment | EC | gene rule | PMID
ACtex: Acetate transport via diffusion (extracellular to periplasm) | Acetate [extracellular space] <-> Acetate [periplasm] | several | - | WP_069443497.1 | -
ALAALAtex: D-alanyl-D-alanine (DalaDala) transport via diffusion (extracellular to periplasm) | D-Alanyl-D-alanine [extracellular space] <-> D-Alanyl-D-alanine [periplasm] | several | - | - | -
BUTtex: Butyrate transport via diffusion (extracellular to periplasm) | Butyrate (n-C4:0) [extracellular space] <-> Butyrate (n-C4:0) [periplasm] | several | - | WP_069443497.1 | -
CA2tex: Calcium (Ca+2) transport via diffusion (extracellular to periplasm) | Calcium [extracellular space] <-> Calcium [periplasm] | several | 3.6.3.8 | WP_069443497.1 | -
CD2tex: Cadmium (Cd+2) transport via diffusion (extracellular to periplasm) | Cadmium [extracellular space] <-> Cadmium [periplasm] | several | - | WP_069443497.1 | -
CGLYtex: L-Cysteinylglycine transport via diffusion (extracellular to periplasm) | Cys-Gly [extracellular space] <-> Cys-Gly [periplasm] | several | - | - | -
CLtex: Chloride (Cl-1) transport via diffusion (extracellular to periplasm) | Chloride [extracellular space] <-> Chloride [periplasm] | several | - | WP_069443497.1 | -
CO2tex: CO2 transport via diffusion (extracellular to periplasm) | CO2 [extracellular space] <-> CO2 [periplasm] | several | - | WP_069443497.1 | -
COBALT2tex: Cobalt (Co+2) transport via diffusion (extracellular to periplasm) | Co2+ [extracellular space] <-> Co2+ [periplasm] | several | - | WP_069443497.1 | -
CU2tex: Copper (Cu+2) transport via diffusion (extracellular to periplasm) | Cu2+ [extracellular space] <-> Cu2+ [periplasm] | several | - | WP_069443497.1 | -
CUtex: Copper (Cu+1) transport via diffusion (extracellular to periplasm) | Cu+ [extracellular space] <-> Cu+ [periplasm] | several | - | WP_069443497.1 | -
DCAtex: Decanoate transport via diffusion (extracellular to periplasm) | Decanoate (n-C10:0) [extracellular space] <-> Decanoate (n-C10:0) [periplasm] | several | - | - | -
ETOHtex: Ethanol transport via diffusion (extracellular to periplasm) | Ethanol [extracellular space] <-> Ethanol [periplasm] | several | - | WP_069443497.1 | -
FE2tex: Iron (II) transport via diffusion (extracellular to periplasm) | Fe2+ [extracellular space] <-> Fe2+ [periplasm] | several | - | WP_069443497.1 | -
FE3tex: Iron (III) transport via diffusion (extracellular to periplasm) | Fe3+ [extracellular space] <-> Fe3+ [periplasm] | several | - | WP_069443497.1 | -
FORtex: Formate transport via diffusion (extracellular to periplasm) | Formate [extracellular space] <-> Formate [periplasm] | several | - | WP_069443497.1 | -
G3PEtex: Glycero-3-phosphoethanolamine transport via diffusion (extracellular to periplasm) | Sn-Glycero-3-phosphoethanolamine [extracellular space] <-> Sn-Glycero-3-phosphoethanolamine [periplasm] | several | - | - | -
GALtex: D-galactose transport via diffusion (extracellular to periplasm) | D-Galactose [extracellular space] <-> D-Galactose [periplasm] | several | - | - | -
GALURtex: D-galacturonate transport via diffusion (extracellular to periplasm) | D-Galacturonate [extracellular space] <-> D-Galacturonate [periplasm] | several | - | WP_069443497.1 | -
GLCtex: Glucose transport via diffusion (extracellular to periplasm) | D-Glucose [extracellular space] <-> D-Glucose [periplasm] | several | - | - | -
GLCURtex: D-glucuronat transport via diffusion (extracellular to periplasm) | D-Glucuronate [extracellular space] <-> D-Glucuronate [periplasm] | several | - | WP_069443497.1 | -
GLUtex: L-glutamate transport via diffusion (extracellular to periplasm) | L-Glutamate [extracellular space] <-> L-Glutamate [periplasm] | several | - | WP_083241501.1 | -
GLYCtex: Glycerol transport via diffusion (extracellular to periplasm) | Glycerol [extracellular space] <-> Glycerol [periplasm] | several | - | WP_069443497.1 | -
GLYtex: Glycine transport via diffusion (extracellular to periplasm) | Glycine [extracellular space] <-> Glycine [periplasm] | several | - | WP_083241501.1 | -
GTHRDtex: Glutathione transport via diffusion (extracellular to periplasm) | Reduced glutathione [extracellular space] <-> Reduced glutathione [periplasm] | several | - | - | -
H2Otex: H2O transport via diffusion (extracellular to periplasm) | H2O [extracellular space] <-> H2O [periplasm] | several | - | WP_069443364.1 or WP_069443497.1 or WP_069443552.1 (can also be spontaneous) | -
H2Stex: H2s transport via diffusion (extracellular to periplasm) | Hydrogen sulfide [extracellular space] <-> Hydrogen sulfide [periplasm] | several | - | - | -
H2tex: Hydrogen transport via diffusion (extracellular to periplasm) | H2 [extracellular space] <-> H2 [periplasm] | several | - | WP_069443497.1 | -
HPPPNtex: 3-(3-hydroxyphenyl)propionate transport via diffusion (extracellular to periplasm) | 3-(3-hydroxy-phenyl)propionate [extracellular space] <-> 3-(3-hydroxy-phenyl)propionate [periplasm] | several | - | - | -
Htex: Proton transport via diffusion (extracellular to periplasm) | H+ [extracellular space] <-> H+ [periplasm] | several | - | WP_069443497.1 | -
HYXNtex: Hypoxanthine transport via diffusion (extracellular to periplasm) | Hypoxanthine [extracellular space] <-> Hypoxanthine [periplasm] | several | - | WP_069443497.1 | -
ILEtex: L-isoleucine transport via diffusion (extracellular to periplasm) | L-Isoleucine [extracellular space] <-> L-Isoleucine [periplasm] | several | - | WP_069443497.1 | -
Ktex: Potassium transport via diffusion (extracellular to periplasm) | Potassium [extracellular space] <-> Potassium [periplasm] | several | - | WP_069443497.1 | -
LEUtex: L-leucine transport via diffusion (extracellular to periplasm) | L-Leucine [extracellular space] <-> L-Leucine [periplasm] | several | - | WP_069443497.1 | -
MEOHtex: Methanol transport via diffusion (extracellular to periplasm) | Methanol [extracellular space] <-> Methanol [periplasm] | several | - | WP_069443497.1 | -
MG2tex: Magnesium (Mg+2) transport via diffusion (extracellular to periplasm) | Magnesium [extracellular space] <-> Magnesium [periplasm] | several | - | WP_069443497.1 | -
MNtex: Manganese (Mn+2) transport via diffusion (extracellular to periplasm) | Mn2+ [extracellular space] <-> Mn2+ [periplasm] | several | - | WP_069443497.1 | -
MOBDtex: Molybdate transport via diffusion (extracellular to periplasm) | Molybdate [extracellular space] <-> Molybdate [periplasm] | several | - | WP_069443497.1 | -
NAtex: Sodium transport via diffusion (extracellular to periplasm) | Sodium [extracellular space] <-> Sodium [periplasm] | several | - | WP_069443497.1 | -
NH4tex: Ammonia transport via diffusion (extracellular to periplasm) | Ammonium [extracellular space] <-> Ammonium [periplasm] | several | - | WP_069443497.1 (can also be spontaneous) | -
NI2tex: Nickel transport via diffusion (extracellular to periplasm) | Nickel [extracellular space] <-> Nickel [periplasm] | several | - | WP_069443497.1 | -
NO2tex: Nitrite transport via diffusion (extracellular to periplasm) | Nitrite [extracellular space] <-> Nitrite [periplasm] | several | - | WP_069443497.1 | -
NO3tex: Nitrate transport via diffusion (extracellular to periplasm) | Nitrate [extracellular space] <-> Nitrate [periplasm] | several | - | WP_069443497.1 | -
OCTAtex: Octanoate transport via diffusion (extracellular to periplasm) | Octanoate (n-C8:0) [extracellular space] <-> Octanoate (n-C8:0) [periplasm] | several | - | - | -
PItex: Phosphate transport via diffusion (extracellular to periplasm) | Phosphate [extracellular space] <-> Phosphate [periplasm] | several | - | WP_069443497.1 | -
PPAtex: Propionate transport via diffusion | Propionate (n-C3:0) [extracellular space] <-> Propionate (n-C3:0) [periplasm] | several | - | WP_069443497.1 | -
PROGLYtex: L-Prolinylglycine transport via diffusion (extracellular to periplasm) | L-Prolinylglycine [extracellular space] <-> L-Prolinylglycine [periplasm] | several | - | - | -
PYRtex: Pyruvate transport via diffusion (extracellular to periplasm) | Pyruvate [extracellular space] <-> Pyruvate [periplasm] | several | - | WP_069443497.1 | -
SO3tex: Sulfite transport via diffusion (extracellular to periplasm) | Sulfite [extracellular space] <-> Sulfite [periplasm] | several | - | WP_069443497.1 | -
SO4tex: Sulfate transport via diffusion (extracellular to periplasm) | Sulfate [extracellular space] <-> Sulfate [periplasm] | several | - | WP_069443497.1 | -
SPMDtex: Spermidine transport via diffusion (extracellular to periplasm) | Spermidine [extracellular space] <-> Spermidine [periplasm] | several | - | - | -
TARTRDtex: D-tartrate transport via diffusion (extracellular to periplasm) | D-tartrate [extracellular space] <-> D-tartrate [periplasm] | several | - | - | -
TAURtex: Taurine transport via diffusion (extracellular to periplasm) | Taurine [extracellular space] <-> Taurine [periplasm] | several | - | WP_069443497.1 or WP_083241501.1 | -
THRtex: L-threonine transport via diffusion (extracellular to periplasm) | L-Threonine [extracellular space] <-> L-Threonine [periplasm] | several | - | - | -
TSULtex: Thiosulfate transport via diffusion (extracellular to periplasm) | Thiosulfate [extracellular space] <-> Thiosulfate [periplasm] | several | - | WP_069443497.1 | -
VALtex: L-valine transport via diffusion (extracellular to periplasm) | L-Valine [extracellular space] <-> L-Valine [periplasm] | several | - | WP_069443497.1 | -
Zn2tex: Zinc (Zn+2) transport via diffusion (extracellular to periplasm) | Zinc [extracellular space] <-> Zinc [periplasm] | several | - | WP_069443497.1 | -

Genes: WP_069443497.1, WP_083241501.1, WP_069443364.1, WP_069443552.1